Clusters of the STRING functional association network
Organism: Mycoplasma arginini

Lipid metabolic process: gpsA (COG0240 Glycerol-3-phosphate dehydrogenase [Energy production and conv); pgsA (CDP-diacylglycerol-glycerol-3-phosphate); plsC (COG0204 1-acyl-sn-glycerol-3-phosphate acyltransferase [Lipid metaboli); plsX (Fatty acid/phospholipid synthesis protein); cdsA (Phosphatidate cytidylyltransferase); pyrH (Uridylate kinase); plsY (Hypothetical protein)
Ribosome, and Translation regulator activity: rplS (50S ribosomal protein L19r); prfA (Peptide chain release factor 1); efp (Elongation factor P); rpsO (30S ribosomal protein S15); rpsI (COG0103 Ribosomal protein S9 [Translation, ribosomal structure and bio); rplM (50S ribosomal protein L13); rplQ (COG0203 Ribosomal protein L17 [Translation, ribosomal structure and bi); rpsK (30S ribosomal protein S11); rpsM (30S ribosomal protein S13); rplO (50S ribosomal protein L15); rpsE (30S ribosomal protein S5); rplR (50S ribosomal protein L18); rplF (50S ribosomal protein L6); rpsH (30S ribosomal protein S8); rplE (50S ribosomal protein L5); rplX (50S ribosomal protein L24); rplN (50S ribosomal protein L14); rplP (50S ribosomal protein L16); rpsC (30S ribosomal protein S3); rplV (50S ribosomal protein L22); rplB (50S ribosomal protein L2); rplW (50S ribosomal protein L23); rplD (50S ribosomal protein L4); rplC (50S ribosomal protein L3); rpsJ (30S ribosomal protein S10); rplU (50S ribosomal protein L21); rplL (50S ribosomal protein L7/L12); rplJ (50S ribosomal protein L10); rpsG (30S ribosomal protein S7); rpsL (30S ribosomal protein S12); rplI (50S ribosomal protein L9); lepA (GTP-binding protein LepA); infB (Translation initiation factor IF-2); rpsF (30S ribosomal protein S6); rpsR (30S ribosomal protein S18); frr (COG0233 Ribosome recycling factor [Translation, ribosomal structure an); era (GTP-binding protein Era-like protein); rplT (50S ribosomal protein L20); ksgA (Dimethyladenosine transferase); rpsB (COG0052 Ribosomal protein S2 [Translation, ribosomal structure and bio); tsf (Elongation factor Ts); def (Peptide deformylase); tufB (Elongation factor Tu); rpsD (30S ribosomal protein S4); rplK (50S ribosomal protein L11); rplA (50S ribosomal protein L1); tig (Trigger factor)
Ribosome, and Translation regulator activity: rplS (50S ribosomal protein L19r); prfA (Peptide chain release factor 1); efp (Elongation factor P); rplM (50S ribosomal protein L13); rplQ (COG0203 Ribosomal protein L17 [Translation, ribosomal structure and bi); rpsK (30S ribosomal protein S11); rpsM (30S ribosomal protein S13); rplO (50S ribosomal protein L15); rplR (50S ribosomal protein L18); rplF (50S ribosomal protein L6); rpsH (30S ribosomal protein S8); rplE (50S ribosomal protein L5); rplX (50S ribosomal protein L24); rplN (50S ribosomal protein L14); rplP (50S ribosomal protein L16); rpsC (30S ribosomal protein S3); rplV (50S ribosomal protein L22); rplB (50S ribosomal protein L2); rplW (50S ribosomal protein L23); rplD (50S ribosomal protein L4); rplC (50S ribosomal protein L3); rplU (50S ribosomal protein L21); rplL (50S ribosomal protein L7/L12); rplJ (50S ribosomal protein L10); rpsG (30S ribosomal protein S7); rpsL (30S ribosomal protein S12); rplI (50S ribosomal protein L9); infB (Translation initiation factor IF-2); rpsR (30S ribosomal protein S18); frr (COG0233 Ribosome recycling factor [Translation, ribosomal structure an); rplT (50S ribosomal protein L20); tsf (Elongation factor Ts); def (Peptide deformylase); tufB (Elongation factor Tu); rpsD (30S ribosomal protein S4); rplK (50S ribosomal protein L11); rplA (50S ribosomal protein L1); tig (Trigger factor)
Mixed, incl. DNA topoisomerase, type IIA-like domain superfamily, and tRNA modification: greA (Transcription elongation factor GreA); BAQ54345.1 (Hypothetical protein); BAQ54346.1 (Hypothetical protein); yqgF (Putative holliday junction resolvase); alaS (alanyl-tRNA synthetase); trmU (tRNA(5-methylaminomethyl-2-thiouridylate)- methyltransferase); BAQ54353.1 (COG3887 Predicted signaling protein consisting of a modified GGDEF dom); qri7 (O-sialoglycoprotein endopeptidase); BAQ54356.1 (Hypothetical protein); BAQ54357.1 (Hypothetical protein); polC (Hypothetical protein); thiI (Thiamine biosynthesis protein ThiI); BAQ54362.1 (Hypothetical protein); gyrB (Topoisomerase IV subunit B); gyrA (COG0188 Type IIA topoisomerase (DNA gyrase/topo II, topoisomerase IV),); gyrB-2 (DNA gyrase subunit B); gyrA-2 (DNA gyrase subunit A)
Mixed, incl. tRNA threonylcarbamoyladenosine modification, and tRNA-binding: greA (Transcription elongation factor GreA); BAQ54345.1 (Hypothetical protein); BAQ54346.1 (Hypothetical protein); yqgF (Putative holliday junction resolvase); alaS (alanyl-tRNA synthetase); trmU (tRNA(5-methylaminomethyl-2-thiouridylate)- methyltransferase); BAQ54353.1 (COG3887 Predicted signaling protein consisting of a modified GGDEF dom); qri7 (O-sialoglycoprotein endopeptidase); BAQ54356.1 (Hypothetical protein); BAQ54357.1 (Hypothetical protein)
Mixed, incl. Sulfur relay system, and RNA 5-end processing: greA (Transcription elongation factor GreA); BAQ54345.1 (Hypothetical protein); yqgF (Putative holliday junction resolvase); alaS (alanyl-tRNA synthetase); trmU (tRNA(5-methylaminomethyl-2-thiouridylate)- methyltransferase)
DNA topoisomerase, type IIA-like domain superfamily, and Sulfur relay system: polC (Hypothetical protein); thiI (Thiamine biosynthesis protein ThiI); BAQ54362.1 (Hypothetical protein); gyrB (Topoisomerase IV subunit B); gyrA (COG0188 Type IIA topoisomerase (DNA gyrase/topo II, topoisomerase IV),); gyrB-2 (DNA gyrase subunit B); gyrA-2 (DNA gyrase subunit A)
Ribosome: rplS (50S ribosomal protein L19r); efp (Elongation factor P); rplM (50S ribosomal protein L13); rplQ (COG0203 Ribosomal protein L17 [Translation, ribosomal structure and bi); rpsK (30S ribosomal protein S11); rpsM (30S ribosomal protein S13); rplO (50S ribosomal protein L15); rplR (50S ribosomal protein L18); rplF (50S ribosomal protein L6); rpsH (30S ribosomal protein S8); rplE (50S ribosomal protein L5); rplX (50S ribosomal protein L24); rplN (50S ribosomal protein L14); rplP (50S ribosomal protein L16); rpsC (30S ribosomal protein S3); rplV (50S ribosomal protein L22); rplB (50S ribosomal protein L2); rplW (50S ribosomal protein L23); rplD (50S ribosomal protein L4); rplC (50S ribosomal protein L3); rplU (50S ribosomal protein L21); rplL (50S ribosomal protein L7/L12); rplJ (50S ribosomal protein L10); rpsL (30S ribosomal protein S12); rplI (50S ribosomal protein L9); infB (Translation initiation factor IF-2); rpsR (30S ribosomal protein S18); rplT (50S ribosomal protein L20); rpsD (30S ribosomal protein S4); rplK (50S ribosomal protein L11); rplA (50S ribosomal protein L1)
rRNA processing, and Septation: rsmE (Ribosomal RNA small subunit methyltransferase E); ftsZ (Cell division protein FtsZ); BAQ54266.1 (Hypothetical protein); mraW (S-adenosyl-methyltransferase MraW); mraZ (Protein MraZ)
Mixed, incl. Polyol metabolic process, and Vitamin binding: MCYN0675 (Hypothetical protein); BAQ54457.1 (Predicted transmembrane protein); yloV (COG1461 Predicted kinase related to dihydroxyacetone kinase [General f); degV (COG1307 Uncharacterized protein conserved in bacteria [Function unknow); tyrS (tyrosyl-tRNA synthetase); alr (Alanine racemase-like protein)
Ribosome: rplS (50S ribosomal protein L19r); rplQ (COG0203 Ribosomal protein L17 [Translation, ribosomal structure and bi); rpsK (30S ribosomal protein S11); rpsM (30S ribosomal protein S13); rplO (50S ribosomal protein L15); rplR (50S ribosomal protein L18); rplF (50S ribosomal protein L6); rpsH (30S ribosomal protein S8); rplE (50S ribosomal protein L5); rplX (50S ribosomal protein L24); rplN (50S ribosomal protein L14); rplP (50S ribosomal protein L16); rplV (50S ribosomal protein L22); rplW (50S ribosomal protein L23); rplD (50S ribosomal protein L4); rplC (50S ribosomal protein L3); rplU (50S ribosomal protein L21); rplL (50S ribosomal protein L7/L12); rplJ (50S ribosomal protein L10); rpsL (30S ribosomal protein S12); rplI (50S ribosomal protein L9); rpsR (30S ribosomal protein S18); rplT (50S ribosomal protein L20); rpsD (30S ribosomal protein S4); rplK (50S ribosomal protein L11); rplA (50S ribosomal protein L1)
Mixed, incl. NAD biosynthetic process, and Sulfur compound metabolic process: nadE (NH(3)-dependent NAD(+) synthetase); pncA (Hypothetical protein); BAQ54420.1 (Predicted transmembrane protein); ymdB (Hypothetical protein); tly (COG0293 23S rRNA methylase [Translation, ribosomal structure and bioge); csdA (COG0436 Aspartate/tyrosine/aromatic aminotransferase [Amino acid trans); iscU (Aminotransferase protein U); nadD (Putative nicotinate-nucleotideadenylyl transferase); BAQ54548.1 (Predicted transmembrane protein); pncB (COG1488 Nicotinic acid phosphoribosyltransferase [Coenzyme metabolism]); BAQ54550.1 (Predicted transmembrane protein)
Sulfur compound metabolic process, and Extracellular region: BAQ54420.1 (Predicted transmembrane protein); ymdB (Hypothetical protein); tly (COG0293 23S rRNA methylase [Translation, ribosomal structure and bioge); csdA (COG0436 Aspartate/tyrosine/aromatic aminotransferase [Amino acid trans); iscU (Aminotransferase protein U)
Ribosome: rplQ (COG0203 Ribosomal protein L17 [Translation, ribosomal structure and bi); rpsK (30S ribosomal protein S11); rpsM (30S ribosomal protein S13); rplO (50S ribosomal protein L15); rplR (50S ribosomal protein L18); rpsH (30S ribosomal protein S8); rplN (50S ribosomal protein L14); rplP (50S ribosomal protein L16); rplV (50S ribosomal protein L22); rplW (50S ribosomal protein L23); rplD (50S ribosomal protein L4); rplC (50S ribosomal protein L3); rplU (50S ribosomal protein L21); rplL (50S ribosomal protein L7/L12); rplJ (50S ribosomal protein L10); rpsL (30S ribosomal protein S12); rpsR (30S ribosomal protein S18); rplT (50S ribosomal protein L20); rpsD (30S ribosomal protein S4); rplA (50S ribosomal protein L1)
Pyrimidine metabolism, and Flavodoxin-like fold: cdd (COG0295 Cytidine deaminase [Nucleotide transport and metabolism]); BAQ54180.1 (Hypothetical protein); mdaB (Acyl carrier protein phosphodiesterase); comEB (COG2131 Deoxycytidylate deaminase [Nucleotide transport and metabolism); yfiC (Methyltransferase); idi (Hypothetical protein); BAQ54621.1 (Predicted transmembrane protein); tmk (Thymidylate kinase); rsmI (Hypothetical protein); tdk (COG1435 Thymidine kinase [Nucleotide transport and metabolism])
Pyrimidine nucleotide metabolic process, and Nucleoside kinase activity: comEB (COG2131 Deoxycytidylate deaminase [Nucleotide transport and metabolism); yfiC (Methyltransferase); tmk (Thymidylate kinase); rsmI (Hypothetical protein); tdk (COG1435 Thymidine kinase [Nucleotide transport and metabolism])
Mixed, incl. Disulfide oxidoreductase activity, and Sucrose-6F-phosphate phosphohydrolase: cof-3 (COG0561 Predicted hydrolases of the HAD superfamily [General function ); trxA (Thioredoxin); trxA-2 (Thioredoxin); BAQ54512.1 (COG4868 Uncharacterized protein conserved in bacteria [Function unknow); frvX-2 (COG1363 Cellulase M and related proteins [Carbohydrate transport and m); BAQ54515.1 (TIGR00900, 2A0121, H+ Antiporter protein. [Transport and binding prote); BAQ54659.1 (Hypothetical protein); BAQ54660.1 (Hypothetical protein); rmuC (DNA recombination protein); BAQ54663.1 (Predicted transmembrane protein); cof-4 (Hypothetical protein); BAQ54665.1 (Hypothetical protein); lgt (Prolipoprotein diacylglyceryl transferase); trxB (COG0492 Thioredoxin reductase [Posttranslational modification, protein); ugpB (Hypothetical protein); BAQ54670.1 (Hypothetical protein)
Mixed, incl. Disulfide oxidoreductase activity, and Intrinsic component of plasma membrane: trxA-2 (Thioredoxin); BAQ54659.1 (Hypothetical protein); BAQ54660.1 (Hypothetical protein); rmuC (DNA recombination protein); BAQ54663.1 (Predicted transmembrane protein); cof-4 (Hypothetical protein); BAQ54665.1 (Hypothetical protein); lgt (Prolipoprotein diacylglyceryl transferase); trxB (COG0492 Thioredoxin reductase [Posttranslational modification, protein); ugpB (Hypothetical protein); BAQ54670.1 (Hypothetical protein)
Mixed, incl. Intrinsic component of plasma membrane, and Putative mycoplasma lipoprotein, C-terminal region: rmuC (DNA recombination protein); BAQ54663.1 (Predicted transmembrane protein); cof-4 (Hypothetical protein); BAQ54665.1 (Hypothetical protein); lgt (Prolipoprotein diacylglyceryl transferase); ugpB (Hypothetical protein)
Integral component of membrane, and Nuclease activity: zip (Hypothetical protein); yqaJ (Hypothetical protein); BAQ54194.1 (Hypothetical protein); comEC (Hypothetical protein); BAQ54242.1 (Predicted transmembrane protein); amyA (Glucan 1,6-alpha-glucosidase); BAQ54246.1 (Predicted transmembrane protein); pepP (COG0006 Xaa-Pro aminopeptidase [Amino acid transport and metabolism]); BAQ54258.1 (Hypothetical protein); oppA (Oligopeptide ABC transporter substrate-binding protein); lspA (COG0597 Lipoprotein signal peptidase [Cell envelope biogenesis, outer ); BAQ54350.1 (Hypothetical protein); mdlB (ABC-type multidrug/protein/lipid transport system ATPase component); mdlB-2 (ABC transporter ATP binding protein); BAQ54371.1 (Hypothetical protein); mgtA (Caion-transporting P-type ATPase); potE (Hypothetical protein); smf (DNA processing protein smf); tnpA2-4 (COG2826 Transposase and inactivated derivatives, IS30 family [DNA repl); pepF (COG1164 Oligoendopeptidase F [Amino acid transport and metabolism]); BAQ54442.1 (Hypothetical protein); norM (Hypothetical protein); BAQ54445.1 (Hypothetical protein); BAQ54453.1 (Membrane nuclease A); BAQ54455.1 (Hypothetical protein); BAQ54481.1 (Hypothetical protein); wcaA (COG1215 Glycosyltransferases, probably involved in cell wall biogenesi); BAQ54484.1 (Predicted transmembrane protein); potC (COG1176 ABC-type spermidine/putrescine transport system, permease comp); potB (COG1176 ABC-type spermidine/putrescine transport system, permease comp); potA (Spermidine/putrescine ABC transporter ATP binding protein potA); potD (Hypothetical protein); ybeY (Hypothetical protein); sunT (Hypothetical protein); BAQ54492.1 (Predicted lipoprotein); BAQ54494.1 (Hypothetical protein); BAQ54495.1 (Predicted lipoprotein); BAQ54526.1 (Hypothetical protein); BAQ54541.1 (Hypothetical protein); BAQ54560.1 (P120' protein); lolE (COG4591 ABC-type transport system, involved in lipoprotein release, pe); salX (ABC transporter ATP binding protein); BAQ54572.1 (Predicted transmembrane protein); BAQ54573.1 (Hypothetical protein); BAQ54574.1 (Membrane protein P80); BAQ54575.1 (Predicted lipoprotein); BAQ54578.1 (Hypothetical protein); snc (Hypothetical protein); BAQ54611.1 (Predicted transmembrane protein); BAQ54612.1 (Hypothetical protein); BAQ54613.1 (Pfam03305, Lipoprotein_X, Mycoplasma MG185/MG260 protein, Most of the ); snc-2 (Hypothetical protein); BAQ54615.1 (ABC transporter ATP binding protein); ugpA (COG1175 ABC-type sugar transport systems, permease components [Carbohy); ugpE (COG0395 ABC-type sugar transport system, permease component [Carbohydr); BAQ54634.1 (Hypothetical protein); BAQ54635.1 (ATP-binding protein); BAQ54636.1 (Predicted transmembrane protein)
Integral component of membrane, and Helicase activity: zip (Hypothetical protein); yqaJ (Hypothetical protein); BAQ54194.1 (Hypothetical protein); comEC (Hypothetical protein); BAQ54242.1 (Predicted transmembrane protein); pepP (COG0006 Xaa-Pro aminopeptidase [Amino acid transport and metabolism]); BAQ54258.1 (Hypothetical protein); oppA (Oligopeptide ABC transporter substrate-binding protein); lspA (COG0597 Lipoprotein signal peptidase [Cell envelope biogenesis, outer ); BAQ54350.1 (Hypothetical protein); mdlB (ABC-type multidrug/protein/lipid transport system ATPase component); mdlB-2 (ABC transporter ATP binding protein); BAQ54371.1 (Hypothetical protein); smf (DNA processing protein smf); tnpA2-4 (COG2826 Transposase and inactivated derivatives, IS30 family [DNA repl); pepF (COG1164 Oligoendopeptidase F [Amino acid transport and metabolism]); BAQ54442.1 (Hypothetical protein); norM (Hypothetical protein); BAQ54445.1 (Hypothetical protein); BAQ54453.1 (Membrane nuclease A); BAQ54455.1 (Hypothetical protein); BAQ54481.1 (Hypothetical protein); wcaA (COG1215 Glycosyltransferases, probably involved in cell wall biogenesi); BAQ54484.1 (Predicted transmembrane protein); potC (COG1176 ABC-type spermidine/putrescine transport system, permease comp); potB (COG1176 ABC-type spermidine/putrescine transport system, permease comp); potA (Spermidine/putrescine ABC transporter ATP binding protein potA); potD (Hypothetical protein); ybeY (Hypothetical protein); sunT (Hypothetical protein); BAQ54492.1 (Predicted lipoprotein); BAQ54494.1 (Hypothetical protein); BAQ54495.1 (Predicted lipoprotein); BAQ54526.1 (Hypothetical protein); BAQ54541.1 (Hypothetical protein); BAQ54560.1 (P120' protein); lolE (COG4591 ABC-type transport system, involved in lipoprotein release, pe); salX (ABC transporter ATP binding protein); BAQ54572.1 (Predicted transmembrane protein); BAQ54573.1 (Hypothetical protein); BAQ54574.1 (Membrane protein P80); BAQ54575.1 (Predicted lipoprotein); BAQ54578.1 (Hypothetical protein); snc (Hypothetical protein); BAQ54613.1 (Pfam03305, Lipoprotein_X, Mycoplasma MG185/MG260 protein, Most of the ); BAQ54634.1 (Hypothetical protein); BAQ54635.1 (ATP-binding protein); BAQ54636.1 (Predicted transmembrane protein)
Integral component of membrane, and Helicase activity: zip (Hypothetical protein); yqaJ (Hypothetical protein); BAQ54194.1 (Hypothetical protein); comEC (Hypothetical protein); BAQ54242.1 (Predicted transmembrane protein); BAQ54258.1 (Hypothetical protein); oppA (Oligopeptide ABC transporter substrate-binding protein); lspA (COG0597 Lipoprotein signal peptidase [Cell envelope biogenesis, outer ); BAQ54350.1 (Hypothetical protein); mdlB (ABC-type multidrug/protein/lipid transport system ATPase component); mdlB-2 (ABC transporter ATP binding protein); BAQ54371.1 (Hypothetical protein); smf (DNA processing protein smf); BAQ54445.1 (Hypothetical protein); BAQ54453.1 (Membrane nuclease A); BAQ54455.1 (Hypothetical protein); BAQ54481.1 (Hypothetical protein); wcaA (COG1215 Glycosyltransferases, probably involved in cell wall biogenesi); BAQ54484.1 (Predicted transmembrane protein); potC (COG1176 ABC-type spermidine/putrescine transport system, permease comp); potB (COG1176 ABC-type spermidine/putrescine transport system, permease comp); potA (Spermidine/putrescine ABC transporter ATP binding protein potA); potD (Hypothetical protein); ybeY (Hypothetical protein); sunT (Hypothetical protein); BAQ54492.1 (Predicted lipoprotein); BAQ54494.1 (Hypothetical protein); BAQ54495.1 (Predicted lipoprotein); BAQ54526.1 (Hypothetical protein); BAQ54541.1 (Hypothetical protein); BAQ54560.1 (P120' protein); lolE (COG4591 ABC-type transport system, involved in lipoprotein release, pe); salX (ABC transporter ATP binding protein); BAQ54572.1 (Predicted transmembrane protein); BAQ54573.1 (Hypothetical protein); BAQ54574.1 (Membrane protein P80); BAQ54575.1 (Predicted lipoprotein); BAQ54578.1 (Hypothetical protein); snc (Hypothetical protein); BAQ54613.1 (Pfam03305, Lipoprotein_X, Mycoplasma MG185/MG260 protein, Most of the ); BAQ54634.1 (Hypothetical protein); BAQ54635.1 (ATP-binding protein); BAQ54636.1 (Predicted transmembrane protein)
Integral component of membrane, and Helicase activity: zip (Hypothetical protein); yqaJ (Hypothetical protein); BAQ54194.1 (Hypothetical protein); comEC (Hypothetical protein); BAQ54242.1 (Predicted transmembrane protein); BAQ54258.1 (Hypothetical protein); oppA (Oligopeptide ABC transporter substrate-binding protein); lspA (COG0597 Lipoprotein signal peptidase [Cell envelope biogenesis, outer ); BAQ54350.1 (Hypothetical protein); BAQ54371.1 (Hypothetical protein); smf (DNA processing protein smf); BAQ54445.1 (Hypothetical protein); BAQ54453.1 (Membrane nuclease A); BAQ54455.1 (Hypothetical protein); BAQ54526.1 (Hypothetical protein); BAQ54541.1 (Hypothetical protein); BAQ54560.1 (P120' protein); lolE (COG4591 ABC-type transport system, involved in lipoprotein release, pe); salX (ABC transporter ATP binding protein); BAQ54572.1 (Predicted transmembrane protein); BAQ54573.1 (Hypothetical protein); BAQ54574.1 (Membrane protein P80); BAQ54575.1 (Predicted lipoprotein); BAQ54578.1 (Hypothetical protein); snc (Hypothetical protein); BAQ54613.1 (Pfam03305, Lipoprotein_X, Mycoplasma MG185/MG260 protein, Most of the ); BAQ54634.1 (Hypothetical protein); BAQ54635.1 (ATP-binding protein); BAQ54636.1 (Predicted transmembrane protein)
Integral component of membrane, and Horizontal gene transfer: zip (Hypothetical protein); yqaJ (Hypothetical protein); BAQ54194.1 (Hypothetical protein); comEC (Hypothetical protein); BAQ54242.1 (Predicted transmembrane protein); BAQ54258.1 (Hypothetical protein); oppA (Oligopeptide ABC transporter substrate-binding protein); lspA (COG0597 Lipoprotein signal peptidase [Cell envelope biogenesis, outer ); BAQ54350.1 (Hypothetical protein); BAQ54371.1 (Hypothetical protein); smf (DNA processing protein smf); BAQ54445.1 (Hypothetical protein); BAQ54453.1 (Membrane nuclease A); BAQ54455.1 (Hypothetical protein); BAQ54526.1 (Hypothetical protein); BAQ54541.1 (Hypothetical protein); BAQ54560.1 (P120' protein); lolE (COG4591 ABC-type transport system, involved in lipoprotein release, pe); salX (ABC transporter ATP binding protein); snc (Hypothetical protein); BAQ54613.1 (Pfam03305, Lipoprotein_X, Mycoplasma MG185/MG260 protein, Most of the )
Integral component of membrane, and Restriction endonuclease type II-like: zip (Hypothetical protein); yqaJ (Hypothetical protein); BAQ54194.1 (Hypothetical protein); BAQ54258.1 (Hypothetical protein); oppA (Oligopeptide ABC transporter substrate-binding protein); lspA (COG0597 Lipoprotein signal peptidase [Cell envelope biogenesis, outer ); BAQ54350.1 (Hypothetical protein); BAQ54371.1 (Hypothetical protein); BAQ54445.1 (Hypothetical protein); BAQ54453.1 (Membrane nuclease A); BAQ54526.1 (Hypothetical protein); BAQ54541.1 (Hypothetical protein); BAQ54560.1 (P120' protein); BAQ54613.1 (Pfam03305, Lipoprotein_X, Mycoplasma MG185/MG260 protein, Most of the )
Mixed, incl. Restriction endonuclease type II-like, and Chromosome condensation: zip (Hypothetical protein); yqaJ (Hypothetical protein); BAQ54194.1 (Hypothetical protein); oppA (Oligopeptide ABC transporter substrate-binding protein); lspA (COG0597 Lipoprotein signal peptidase [Cell envelope biogenesis, outer ); BAQ54453.1 (Membrane nuclease A); BAQ54541.1 (Hypothetical protein)
Mixed, incl. SGNH hydrolase superfamily, and Putative mycoplasma lipoprotein, C-terminal region: BAQ54258.1 (Hypothetical protein); BAQ54350.1 (Hypothetical protein); BAQ54371.1 (Hypothetical protein); BAQ54445.1 (Hypothetical protein); BAQ54613.1 (Pfam03305, Lipoprotein_X, Mycoplasma MG185/MG260 protein, Most of the )
Mixed, incl. Carbohydrate biosynthetic process, and Cell cycle: BAQ54572.1 (Predicted transmembrane protein); BAQ54573.1 (Hypothetical protein); BAQ54574.1 (Membrane protein P80); BAQ54575.1 (Predicted lipoprotein); BAQ54578.1 (Hypothetical protein)
Mixed, incl. Polyamine binding, and ABC-type polyamine transporter activity: BAQ54481.1 (Hypothetical protein); wcaA (COG1215 Glycosyltransferases, probably involved in cell wall biogenesi); BAQ54484.1 (Predicted transmembrane protein); potC (COG1176 ABC-type spermidine/putrescine transport system, permease comp); potB (COG1176 ABC-type spermidine/putrescine transport system, permease comp); potA (Spermidine/putrescine ABC transporter ATP binding protein potA); potD (Hypothetical protein); ybeY (Hypothetical protein); BAQ54492.1 (Predicted lipoprotein); BAQ54494.1 (Hypothetical protein); BAQ54495.1 (Predicted lipoprotein)
Polyamine binding, and ABC-type polyamine transporter activity: BAQ54484.1 (Predicted transmembrane protein); potC (COG1176 ABC-type spermidine/putrescine transport system, permease comp); potB (COG1176 ABC-type spermidine/putrescine transport system, permease comp); potA (Spermidine/putrescine ABC transporter ATP binding protein potA); potD (Hypothetical protein)
